Thiamine diphosphate biosynthesis in Dyella dinghuensis

Class: Cofactor biosynthesis. Proteins placed by automatic annotation (unreviewed entries).

Sub-pathway: thiamine phosphate from 4-amino-2-methyl-5-diphosphomethylpyrimidine and 4-methyl-5-(2-phosphoethyl)-thiazole
Step 1 of 1: thiamine phosphate synthase (EC 2.5.1.3). Genes: thiE (EKH79_17145, A0A3S0WLS2)
  2-[(2R,5Z)-2-carboxy-4-methylthiazol-5(2H)-ylidene]ethyl phosphate + 4-amino-2-methyl-5-(diphosphooxymethyl)pyrimidine + 2 H(+) = thiamine phosphate + CO2 + diphosphate [RHEA:47844]
  4-methyl-5-(2-phosphooxyethyl)-thiazole + 4-amino-2-methyl-5-(diphosphooxymethyl)pyrimidine + H(+) = thiamine phosphate + diphosphate [RHEA:22328]
  2-(2-carboxy-4-methylthiazol-5-yl)ethyl phosphate + 4-amino-2-methyl-5-(diphosphooxymethyl)pyrimidine + 2 H(+) = thiamine phosphate + CO2 + diphosphate [RHEA:47848]

Sub-pathway: thiamine diphosphate from thiamine phosphate
Step 1 of 1: thiamine-phosphate kinase (EC 2.7.4.16). Genes: thiL (EKH79_08050, A0A432LSU4)
  thiamine phosphate + ATP = thiamine diphosphate + ADP [RHEA:15913]

Not placed at a step:
Member: phosphomethylpyrimidine synthase (EC 4.1.99.17). Genes: thiC (EKH79_17305, A0A3S0P9U8)
  5-amino-1-(5-phospho-beta-D-ribosyl)imidazole + S-adenosyl-L-methionine = 4-amino-2-methyl-5-(phosphooxymethyl)pyrimidine + CO + 5'-deoxyadenosine + formate + L-methionine + 3 H(+) [RHEA:24840]
Member: thiazole synthase (EC 2.8.1.10). Genes: thiG (EKH79_08310, A0A3S0RT77)
  [ThiS sulfur-carrier protein]-C-terminal-Gly-aminoethanethioate + 2-iminoacetate + 1-deoxy-D-xylulose 5-phosphate = [ThiS sulfur-carrier protein]-C-terminal Gly-Gly + 2-[(2R,5Z)-2-carboxy-4-methylthiazol-5(2H)-ylidene]ethyl phosphate + 2 H2O + H(+) [RHEA:26297]
Other members. Genes: thiD (EKH79_06365, A0A3S0RFU4)
